CoA synthesis in Bacillus cereus Rock1 3
Subsystem of AGORA2 Bacillus cereus Rock1 3, a genome-scale metabolic model of Bacillus cereus Rock1 3, version 2.01. It holds 12 reactions and 15 genes.

reaction | equation | compartment | EC | gene rule | PMID
ACPS1: acyl-carrier protein synthase | apoprotein + CoA → acyl carrier protein + H+ + adenosine 3,5-bismonophosphate(4-) | cytosol | 2.7.8.7 | BCERE0017_RS01155 | -
r0578: ATP:Pantothenate 4-Phosphotransferase | ATP + pantetheine ⇌ ADP + H+ + Pantetheine 4-phosphate | cytosol | 2.7.1.33 | 526981.3.3017_8.peg or 526981.3.963_9.peg | -
PTPAT: Phosphopantetheine Adenylyltransferase (Ec 2.7.7.3) | ATP + H+ + Pantetheine 4-phosphate → Dephospho-CoA + Diphosphate | cytosol | - | 526981.3.351_16.peg or 526981.3.4262_15.peg | -
DPCOAK: Dephospho Coenzyme A Kinase | ATP + Dephospho-CoA → ADP + CoA + H+ | cytosol | 2.7.1.24 | 526981.3.5008_12.peg | -
2DHPL: 2 dehydropantoate formaldehyde lyase 3 methyl 2 oxobutanoate forming | 2-Dehydropantoate ⇌ 3-methyl-2-oxobutanoate + formaldehyde | cytosol | - | BCERE0017_RS01400 | -
MOHMT: 3-methyl-2-oxobutanoate hydroxymethyltransferase | 3-methyl-2-oxobutanoate + H2O + 5,10-Methylenetetrahydrofolate → 2-Dehydropantoate + 5,6,7,8-Tetrahydrofolate | cytosol | 2.1.2.11 | 526981.3.1748.peg | -
DPR: 2-dehydropantoate 2-reductase | 2-Dehydropantoate + H+ + NADPH → NADP+ + (R)-Pantoate | cytosol | 1.1.1.169 | 526981.3.2170.peg or 526981.3.4271.peg | -
PANTS: pantothenate synthase | beta-alanine + ATP + (R)-Pantoate → AMP + H+ + (R)-Pantothenate + Diphosphate | cytosol | 6.3.2.1 | 526981.3.1749.peg | -
PNTK: Pantothenate Kinase | ATP + (R)-Pantothenate → D-4-Phosphopantothenate + ADP + H+ | cytosol | 2.7.1.33 | 526981.3.3017_8.peg or 526981.3.963_9.peg | -
PPNCL3: Phosphopantothenate-Cysteine Ligase | D-4-Phosphopantothenate + ATP + L-cysteine → N-((R)-4-Phosphopantothenoyl)-L-cysteine + AMP + H+ + Diphosphate | cytosol | 6.3.2.-, 6.3.2.5 | BCERE0017_RS12390 or BCERE0017_RS18080 | -
PPCDC: Phosphopantothenoylcysteine Decarboxylase | N-((R)-4-Phosphopantothenoyl)-L-cysteine + H+ → CO2 + Pantetheine 4-phosphate | cytosol | 4.1.1.36 | 526981.3.4200.peg | -
r0671: (R)-4-Phosphopantothenate:L-Cysteine Ligase Ec:6.3.2.5 | D-4-Phosphopantothenate + CTP + L-cysteine → N-((R)-4-Phosphopantothenoyl)-L-cysteine + CMP + H+ + Diphosphate | cytosol | 6.3.2.5 | 526981.3.2993.peg or 526981.3.4200.peg | -